Nutrient uptake > phosphorus assimilation > phosphate uptake > phosphate transporter (PHT1)
Tripterygium wilfordii, MapMan bin assignment (PLAZA 5.0)

Identifier: 25.3.2.1
Parent bin: Nutrient uptake > phosphorus assimilation > phosphate uptake

Genes assigned to this bin (9):
- TWI12G1201
- TWI14G0258
- TWI73G1140
- TWI09G1534
- TWI09G0289
- TWI18G0440
- TWI18G0708
- TWI12G0236
- TWI73G0661
